cinnamate esters biosynthesis

Organism: Zostera marina
Source: ZmarinaCyc enzyme list, placed on PMN pathways by enzyme name (computationally predicted pathway/genome database)

Reaction steps:
1. UDP-α-D-glucose + trans-cinnamate => UDP + trans-cinnamoyl-β-D-glucoside (EC 2.4.1.177; CINNAMATE-GLUCOSYLTRANSFERASE-RXN)
   enzyme: trans-cinnamate glucosyltransferase, encoded by Zosma01g31420, Zosma03g03420

Genes (2): Zosma01g31420, Zosma03g03420

Identifier: PWY-5968
Pathway class: Cinnamate Biosynthesis
Evidence in the reference record: computational

Summary (from the reference record of this pathway):
Fragaria x ananassa fruits accumulate cinnamoyl glucose esters during fruit ripening. These esters may be the precursors of the extensive secondary metabolites that contribute to aroma and flavor of the fully ripe fruits. These glucosides either serves as storage compounds, activated intermediates or as bioactive defense compounds [PMID 17323078]. In Vanilla planifolia cultures, the induction of UDP-glc;trans cinnamic acid glucosyl-transferase happens after 24 hours after being elicited with kinetin [PMID 16668858]. trans-cinnamoyl-β-D-glucoside is an intermediate in the chlorogenic acid biosynthesis of Ipomoea batatas [PMID 6231280].
